2-Oxoglutarate Decarboxylation to Succinyl-CoA (SMP0330890, PW336586)

Organism: Bacteroides oleiciplenus YIT 12058
Category: Metabolite Pathway / Metabolic
Propagated by homology from SMP0002120

Description:
2-oxoglutarate dehydrogenase complex is consisted of oxoglutarate decarboxylase, dihydrolipoyl succinyltransferase and dihydrolipoyl dehydrogenase), which is a rate-limiting enzyme of the citric acid cycle (TCA cycle) in prokaryote. The reaction that catalyzed by 2-oxoglutarate dehydrogenase complex can be generalized as 2-oxoglutarate + coenzyme A + NAD+ → succinyl-CoA + CO2 + NADH. During the OGDHC reaction cycle, 2-oxoglutarate is bound and decarboxylated by E1(o), a thiamin-diphosphate cofactor containing enzyme. The succinyl group is transferred to the lipoyl domain of E2(o) where it is carried to the active site and transferred to coenzyme A, forming succinyl-CoA. During this transfer the lipoyl group is reduced to dihydrolipoyl. The succinyl-CoA is released and the lipoyl domain of E2(o) is oxidized by E3 via transfer of protons to NAD, forming NADH and regenerating the lipoyl group back to lipoyllysine for another cycle. Under aerobic growth conditions the OGDHC not only catalyzes a key reaction in the TCA cycle, it also provides succinyl-CoA for methionine and lysine biosynthesis, the latter pathway also leading to peptidoglycan biosynthesis. The synthesis of the OGDHC is repressed by anaerobiosis and is also subject to glucose repression. It is induced by aerobic growth on acetate. (EcoCyc)

Compounds and other labels in the diagram:
a [2-oxoglutarate dehydrogenase E2 protein] N6-dihydrolipoyl-L-lysine; a [2-oxoglutarate dehydrogenase E2 protein] N6-lipoyl-L-lysine; a [2-oxoglutarate dehydrogenase E2 protein] N6-S-succinyldihydrolipoyl-L-lysine; Carbon dioxide; Coenzyme A; Hydrogen Ion; NAD; NADH; Oxoglutaric acid; Succinyl-CoA